# Protein translocation > nucleus > nuclear pore complex (NPC) > nuclear basket > nucleoporin (NUP1/NUP136)

Organism: Marchantia polymorpha
Source: MapMan bin assignment (MapMan store resource 538)

Genes assigned to this bin (1):
- mapoly0006s0069

Identifier: 23.5.1.5.3
Parent bin: Protein translocation > nucleus > nuclear pore complex (NPC) > nuclear basket
